Carotenoid biosynthesis - Neisseria sp. KEM232
KEGG pathway nek00906
Organism: Neisseria sp. KEM232 (Prokaryotes > Bacteria > Betaproteobacteria > Neisseria)
Derived from the reference map by orthology, which does not show that the pathway is active here.
Class: Metabolism > Metabolism of terpenoids and polyketides

[Reactions]
* Geranylgeranyl diphosphate => Prephytoene diphosphate. 2 Geranylgeranyl diphosphate <=> Diphosphate + Prephytoene diphosphate (R02065, EC 2.5.1.32). Catalysed by 15-cis-phytoene synthase: hpnD (CGZ77_10435).
* Prephytoene diphosphate => 15-cis-Phytoene. Prephytoene diphosphate <=> Diphosphate + 15-cis-Phytoene (R04218, EC 2.5.1.32). Catalysed by 15-cis-phytoene synthase: hpnD.
* Prephytoene diphosphate => 15-cis-Phytoene. Prephytoene diphosphate <=> all-trans-Phytoene + Diphosphate (R07270, EC 2.5.1.32). Catalysed by 15-cis-phytoene synthase: hpnD.
